Gluconeogenesis in Pukyongiella litopenaei SH-1

Genome GCF_003008555.2 (Alphaproteobacteria); 3 of 6 orthologous groups present.

- PpsA, Phosphoenolpyruvate synthase/pyruvate phosphate dikinase (COG0574; EC 2.7.9.1;EC 2.7.9.2): C6Y53_RS14240 (WP_106473031.1, 864 aa)
- PckA, Phosphoenolpyruvate carboxykinase, ATP-dependent (COG1866; EC 4.1.1.49): C6Y53_RS12530 (WP_106472726.1, 532 aa)
- SuhB, Archaeal fructose-1,6-bisphosphatase (COG0483; EC 3.1.3.11): C6Y53_RS00660 (WP_106470678.1, 261 aa), C6Y53_RS04560 (WP_106471353.1, 259 aa), C6Y53_RS06660 (WP_106471728.1, 260 aa), C6Y53_RS17855 (WP_106473660.1, 263 aa)
Not found in this genome: PckG (COG1274), Fbp (COG0158), FbpC (COG3855)
